Pathway: Propanoate metabolism - Spiroplasma kunkelii
KEGG pathway skn00640
Organism: Spiroplasma kunkelii (Prokaryotes > Bacteria > Mycoplasmatota > Spiroplasma)
Derived from the reference map by orthology, which does not show that the pathway is active here.
Only part of this genome's gene assignments is listed here.
Class: Metabolism > Carbohydrate metabolism

Reactions
  Propanoate <=> Propanoyl phosphate. ATP + Propanoate <=> ADP + Propanoyl phosphate (R01353, EC 2.7.2.1). Catalysed by acetate kinase: ackA (SKUN_00409).
  2-Hydroxybutanoic acid <=> 2-Oxobutanoate. 2-Hydroxybutanoic acid + NAD+ <=> 2-Oxobutanoate + NADH + H+ (R01000, EC 1.1.1.27). Catalysed by L-lactate dehydrogenase: SKUN_00486.
